Organism: Photorhabdus hindustanensis. Proteins placed by automatic annotation (unreviewed entries).

Member: acyl phosphate:glycerol-3-phosphate acyltransferase (EC 2.3.1.275). Genes: plsY (C6H66_22490, A0A2S8PUZ0)
  an acyl phosphate + sn-glycerol 3-phosphate = a 1-acyl-sn-glycero-3-phosphate + phosphate [RHEA:34075]
Member: phosphate acyltransferase (EC 2.3.1.274). Genes: plsX (C6H66_05700, A0A2S8Q5I3)
  a fatty acyl-[ACP] + phosphate = an acyl phosphate + holo-[ACP] [RHEA:42292]

Pathway: phospholipid metabolism (lipid metabolism) in Photorhabdus hindustanensis.
